One subsystem of EMBL GEMs Bacillus plakortidis DSM 19153, a genome-scale metabolic model of Bacillus plakortidis DSM 19153: 9 reactions and 15 genes.
The model file names no subsystems; reactions are grouped by the subsystem or pathway that their identifiers have in BiGG, VMH, KEGG or MetaCyc, so a group may be only a fragment of its pathway.

1. Fumarase, EC 4.2.1.2
   Fumarate + H2O ⇌ L-Malate  (cytosol)
   Genes: WP_038479090.1

2. Malate dehydrogenase, EC 1.1.1.37
   L-Malate + NAD+ ⇌ H+ + NADH + Oxaloacetate  (cytosol)
   Genes: WP_038481872.1

3. Citrate synthase, EC 2.3.3.3
   Acetyl-CoA + H2O + Oxaloacetate → Citrate + CoA + H+  (cytosol)
   Genes: WP_055735601.1 or WP_055736231.1

4. Aconitase, EC 4.2.1.3
   Citrate ⇌ Isocitrate  (cytosol)
   Genes: WP_038480519.1

5. Isocitrate dehydrogenase (NADP), EC 1.1.1.42
   Isocitrate + NADP+ ⇌ 2-Oxoglutarate + CO2 + NADPH  (cytosol)
   Genes: WP_038481875.1

6. 2-Oxogluterate dehydrogenase, EC 2.3.1.61
   2-Oxoglutarate + CoA + NAD+ → CO2 + NADH + Succinyl-CoA  (cytosol)
   Genes: WP_038481106.1 and WP_055737612.1 and WP_055737613.1

7. Succinyl-CoA synthetase (ADP-forming), EC 6.2.1.5
   ATP + CoA + Succinate ⇌ ADP + Phosphate + Succinyl-CoA  (cytosol)
   Genes: WP_038480787.1 and WP_055735863.1

8. Malate dehydrogenase (ubiquinone 8 as acceptor)
   L-Malate + Ubiquinone-8 → Oxaloacetate + Ubiquinol-8  (cytosol)
   Genes: WP_055736096.1

9. Succinate dehydrogenase, EC 1.3.5.1
   FADH2 + Fumarate → FAD + Succinate  (cytosol)
   Genes: WP_038481734.1 and WP_038481737.1 and WP_038481741.1

Subsystem: Citric Acid Cycle